Organism: Selaginella moellendorffii
Source: MapMan bin assignment (PLAZA 5.0)

Cleavage factor (1):
SMO361G0105

Processing factor (1):
SMO367G0742

MapMan bin: Protein biosynthesis > ribosome biogenesis > rRNA biosynthesis > ITS2 rRNA removal
Identifier: 17.1.1.9
Parent bin: Protein biosynthesis > ribosome biogenesis > rRNA biosynthesis
Child terms with annotated genes: Protein biosynthesis > ribosome biogenesis > rRNA biosynthesis > ITS2 rRNA removal > pre-rRNA cleavage factor (LAS1) (1); Protein biosynthesis > ribosome biogenesis > rRNA biosynthesis > ITS2 rRNA removal > rRNA processing factor (APUM24) (1)
